AGORA2 Ralstonia sp 5 2 56FAA: Nitrogen metabolism
Organism: Ralstonia sp 5 2 56FAA
9 reactions and 5 genes.

- Cyanate + H2O => Carbamate in the cytosol. carbamate hydro-lyase (EC 4.2.1.104), encoded by HMPREF0989_RS12410.
- Carbamate + 2 H+ <=> CO2 + Ammonium in the cytosol. carbamate hydro-lyase (EC 4.2.1.104), encoded by HMPREF0989_RS12410.
- Cyanate + H+ + Bicarbonate <=> Carbamate + CO2 in the cytosol. Cyanate C-N-lyase, encoded by HMPREF0989_RS12410.
- H+ + Nitrous oxide + NADH => H2O + Nitrogen + NAD+ in the cytosol. Nitrogen:(NAD) oxidoreductase (N2O-forming) (EC 1.7.2.4), encoded by HMPREF0989_RS14105.
- Menaquinol 8 [cytosol] + 2 Nitric oxide [periplasm] <=> H2O [periplasm] + Menaquinone 8 [cytosol] + Nitrous oxide [periplasm]. Nitrous-oxide:(acceptor) oxidoreductase (NO-forming), periplasmatic, no gene assigned.
- NADH + 2 Nitric oxide + 2 O2 => H+ + NAD+ + 2 Nitrate in the cytosol. nitric oxide dioxygenase (EC 1.14.12.17), encoded by HMPREF0989_RS08700.
- NADPH + 2 Nitric oxide + 2 O2 => H+ + NADP+ + 2 Nitrate in the cytosol. nitric oxide dioxygenase (EC 1.14.12.17), encoded by HMPREF0989_RS08700.
- H2O + Nitric oxide + Oxidized azurin <=> 2 H+ + Nitrite + Reduced azurin in the cytosol. Reduced azurin oxygen oxidoreductase, encoded by HMPREF0989_RS13890.
- H2O + 2 H+ + (-)-Ureidoglycolate => CO2 + glyoxylate + 2 Ammonium in the cytosol. Ureidoglycolate hydrolase (EC 3.5.3.19), encoded by HMPREF0989_RS09385.

Genes: HMPREF0989_RS12410, HMPREF0989_RS14105, HMPREF0989_RS08700, HMPREF0989_RS13890, HMPREF0989_RS09385